L-histidine biosynthesis in Metarhizium acridum CQMa 102

Class: Amino-acid biosynthesis. Proteins placed by automatic annotation (unreviewed entries).

Sub-pathway: L-histidine from 5-phospho-alpha-D-ribose 1-diphosphate
Step 1 of 9: ATP phosphoribosyltransferase (EC 2.4.2.17). Genes: MAC_04579 (E9E3Y1)
  1-(5-phospho-beta-D-ribosyl)-ATP + diphosphate = 5-phospho-alpha-D-ribose 1-diphosphate + ATP [RHEA:18473]
Step 3 of 9: phosphoribosyl-AMP cyclohydrolase (EC 3.5.4.19); phosphoribosyl-ATP diphosphatase (EC 3.6.1.31); histidinol dehydrogenase (EC 1.1.1.23). Genes: MAC_06198 (E9E8P0)
  1-(5-phospho-beta-D-ribosyl)-5'-AMP + H2O = 1-(5-phospho-beta-D-ribosyl)-5-[(5-phospho-beta-D-ribosylamino)methylideneamino]imidazole-4-carboxamide [RHEA:20049]
  1-(5-phospho-beta-D-ribosyl)-ATP + H2O = 1-(5-phospho-beta-D-ribosyl)-5'-AMP + diphosphate + H(+) [RHEA:22828]
  L-histidinol + 2 NAD(+) + H2O = L-histidine + 2 NADH + 3 H(+) [RHEA:20641]
Step 4 of 9: 1-(5-phosphoribosyl)-5-[(5-phosphoribosylamino)methylideneamino]imidazole-4-carboxamide isomerase (EC 5.3.1.16). Genes: MAC_00601 (E9DSK3)
  1-(5-phospho-beta-D-ribosyl)-5-[(5-phospho-beta-D-ribosylamino)methylideneamino]imidazole-4-carboxamide = 5-[(5-phospho-1-deoxy-D-ribulos-1-ylimino)methylamino]-1-(5-phospho-beta-D-ribosyl)imidazole-4-carboxamide [RHEA:15469]
Step 5 of 9: imidazole glycerol-phosphate synthase (EC 4.3.2.10); glutaminase (EC 3.5.1.2). Genes: MAC_02594 (E9DY96)
  5-[(5-phospho-1-deoxy-D-ribulos-1-ylimino)methylamino]-1-(5-phospho-beta-D-ribosyl)imidazole-4-carboxamide + L-glutamine = D-erythro-1-(imidazol-4-yl)glycerol 3-phosphate + 5-amino-1-(5-phospho-beta-D-ribosyl)imidazole-4-carboxamide + L-glutamate + H(+) [RHEA:24793]
  L-glutamine + H2O = L-glutamate + NH4(+) [RHEA:15889]
Step 6 of 9: imidazoleglycerol-phosphate dehydratase (EC 4.2.1.19). Genes: MAC_02071 (E9DWS3)
  D-erythro-1-(imidazol-4-yl)glycerol 3-phosphate = 3-(imidazol-4-yl)-2-oxopropyl phosphate + H2O [RHEA:11040]
Step 8 of 9: histidinol-phosphatase (EC 3.1.3.15). Genes: MAC_00017 (E9DRU4)
  L-histidinol phosphate + H2O = L-histidinol + phosphate [RHEA:14465]
